Organism: Sulfurimonas sediminis. Proteins placed by automatic annotation (unreviewed entries).

Sub-pathway: UDP from UMP (UMPK route)
Step 1 of 1: UMP kinase (EC 2.7.4.22). Genes: pyrH (FJR45_08840, A0A7M1B5S4)
  UMP + ATP = UDP + ADP [RHEA:24400]

Sub-pathway: CTP from UDP
Step 2 of 2: CTP synthase (glutamine hydrolyzing) (EC 6.3.4.2). Genes: pyrG (FJR45_12135, A0A7M1B573)
  UTP + L-glutamine + ATP + H2O = CTP + L-glutamate + ADP + phosphate + 2 H(+) [RHEA:26426]
  L-glutamine + H2O = L-glutamate + NH4(+) [RHEA:15889]
  UTP + NH4(+) + ATP = CTP + ADP + phosphate + 2 H(+) [RHEA:16597]

Pathway: CTP biosynthesis via de novo pathway (pyrimidine metabolism) in Sulfurimonas sediminis.
